A KEGG organism pathway
Organism: Paraburkholderia xenovorans LB400 (Prokaryotes > Bacteria > Betaproteobacteria > Paraburkholderia)
The steps and any description are KEGG's general ones. This genome's genes are matched to them by orthology.

Reactions
2-Bromomaleylacetate => 2-Maleylacetate. 2-Bromomaleylacetate + NADH + H+ <=> 2-Maleylacetate + NAD+ + Bromide (R07781, EC 1.3.1.32). Catalysed by maleylacetate reductase: tfdF (DR64_3286).
2-Fluorobenzoate => 2-Fluorocyclohexadiene-cis,cis-1,2-diol-1-carboxylate. 2-Fluorobenzoate + NADH + H+ + Oxygen <=> 2-Fluorocyclohexadiene-cis,cis-1,2-diol-1-carboxylate + NAD+ (R08100, EC 1.14.12.10). Catalysed by benzoate/toluate 1,2-dioxygenase subunit alpha: benA (DR64_6236); benzoate/toluate 1,2-dioxygenase subunit beta: benB (DR64_6235); benzoate/toluate 1,2-dioxygenase reductase component: benC (DR64_6234).
2-Fluorobenzoate => 6-Fluorocyclohexadiene-cis,cis-1,2-diol-1-carboxylate. 2-Fluorobenzoate + NADH + H+ + Oxygen <=> 6-Fluorocyclohexadiene-cis,cis-1,2-diol-1-carboxylate + NAD+ (R08101, EC 1.14.12.10). Catalysed by benzoate/toluate 1,2-dioxygenase subunit alpha: benA; benzoate/toluate 1,2-dioxygenase subunit beta: benB; benzoate/toluate 1,2-dioxygenase reductase component: benC.
3-Fluorocatechol => 2-Fluoro-cis,cis-muconate. 3-Fluorocatechol + Oxygen <=> 2-Fluoro-cis,cis-muconate (R08114, EC 1.13.11.1). Catalysed by catechol 1,2-dioxygenase: catA (DR64_4264).
2-Fluoro-cis,cis-muconate <=> 5-Fluoromuconolactone (R08119, EC 5.5.1.7). Catalysed by chloromuconate cycloisomerase: tcbD (DR64_3289).
5-Fluoromuconolactone => 2-Maleylacetate. 5-Fluoromuconolactone + H2O <=> 2-Maleylacetate + Hydrofluoric acid (R08120, EC 3.1.1.45). Catalysed by carboxymethylenebutenolidase: DR64_1267, DR64_2005, clcD (DR64_3287), DR64_5161, DR64_5615, DR64_5879.
4-Fluorocatechol => 3-Fluoro-cis,cis-muconate. 4-Fluorocatechol + Oxygen <=> 3-Fluoro-cis,cis-muconate (R08115, EC 1.13.11.1). Catalysed by catechol 1,2-dioxygenase: catA.
3-Fluoro-cis,cis-muconate <=> 4-Fluoromuconolactone (R08116, EC 5.5.1.1). Catalysed by muconate cycloisomerase: DR64_4263.
4-Fluoromuconolactone => 2-Maleylacetate. 4-Fluoromuconolactone + H2O <=> 2-Maleylacetate + Hydrofluoric acid (R08121, EC 3.1.1.45). Catalysed by carboxymethylenebutenolidase: DR64_1267, DR64_2005, clcD, DR64_5161, DR64_5615, DR64_5879.
3-Fluorobenzoate => 3-Fluorocyclohexadiene-cis,cis-1,2-diol-1-carboxylate. 3-Fluorobenzoate + NADH + Oxygen + H+ <=> 3-Fluorocyclohexadiene-cis,cis-1,2-diol-1-carboxylate + NAD+ (R08108, EC 1.14.12.10). Catalysed by benzoate/toluate 1,2-dioxygenase subunit alpha: benA; benzoate/toluate 1,2-dioxygenase subunit beta: benB; benzoate/toluate 1,2-dioxygenase reductase component: benC.
3-Fluorocyclohexadiene-cis,cis-1,2-diol-1-carboxylate => 3-Fluorocatechol. 3-Fluorocyclohexadiene-cis,cis-1,2-diol-1-carboxylate + NAD+ <=> 3-Fluorocatechol + NADH + CO2 + H+ (R08111, EC 1.3.1.25). Catalysed by dihydroxycyclohexadiene carboxylate dehydrogenase: DR64_6233.
3-Fluorobenzoate => 5-Fluorocyclohexadiene-cis,cis-1,2-diol-1-carboxylate. 3-Fluorobenzoate + NADH + H+ + Oxygen <=> 5-Fluorocyclohexadiene-cis,cis-1,2-diol-1-carboxylate + NAD+ (R08109, EC 1.14.12.10). Catalysed by benzoate/toluate 1,2-dioxygenase subunit alpha: benA; benzoate/toluate 1,2-dioxygenase subunit beta: benB; benzoate/toluate 1,2-dioxygenase reductase component: benC.
5-Fluorocyclohexadiene-cis,cis-1,2-diol-1-carboxylate => 4-Fluorocatechol. 5-Fluorocyclohexadiene-cis,cis-1,2-diol-1-carboxylate + NAD+ <=> 4-Fluorocatechol + NADH + CO2 + H+ (R08112, EC 1.3.1.25). Catalysed by dihydroxycyclohexadiene carboxylate dehydrogenase: DR64_6233.
4-Fluorobenzoate => 4-Fluorocyclohexadiene-cis,cis-1,2-diol-1-carboxylate. 4-Fluorobenzoate + NADH + H+ + Oxygen <=> 4-Fluorocyclohexadiene-cis,cis-1,2-diol-1-carboxylate + NAD+ (R08110, EC 1.14.12.10). Catalysed by benzoate/toluate 1,2-dioxygenase subunit alpha: benA; benzoate/toluate 1,2-dioxygenase subunit beta: benB; benzoate/toluate 1,2-dioxygenase reductase component: benC.
4-Fluorocyclohexadiene-cis,cis-1,2-diol-1-carboxylate => 4-Fluorocatechol. 4-Fluorocyclohexadiene-cis,cis-1,2-diol-1-carboxylate + NAD+ <=> 4-Fluorocatechol + NADH + CO2 + H+ (R08113, EC 1.3.1.25). Catalysed by dihydroxycyclohexadiene carboxylate dehydrogenase: DR64_6233.

Compounds on the reference map, across all species
Catechol; 2-Maleylacetate; 2-Chlorobenzoate; 2-Fluorobenzoate; 3-Fluorobenzoate; 4-Chlorobenzoate; 4-Fluorobenzoate; 4-Fluorobenzoyl-CoA; 4-Hydroxybenzoyl-CoA; 3,5-Dibromo-4-hydroxybenzoate; Bromoxynil; 4-Chlorobenzoyl-CoA; 2,4-Dichlorobenzoate; 2,4-Dichlorobenzoyl-CoA; Fluorobenzene; 3,5-Dibromo-4-hydroxybenzamide; 2,6-Dibromophenol; 2,6-Dibromohydroquinone; 2-Bromomaleylacetate; 3-Fluorocatechol; 4-Fluorocatechol; 3-Fluoro-cis,cis-muconate; 2-Fluoro-cis,cis-muconate; 4-Fluoromuconolactone; 5-Fluoromuconolactone; 3-Fluorocyclohexadiene-cis,cis-1,2-diol-1-carboxylate; 5-Fluorocyclohexadiene-cis,cis-1,2-diol-1-carboxylate; 4-Fluorocyclohexadiene-cis,cis-1,2-diol-1-carboxylate; 6-Fluorocyclohexadiene-cis,cis-1,2-diol-1-carboxylate; 2-Fluorocyclohexadiene-cis,cis-1,2-diol-1-carboxylate; 4-Fluorocyclohexadiene-cis,cis-1,2-diol; 1-Fluorocyclohexadiene-cis,cis-1,2-diol

Name of this pathway: Fluorobenzoate degradation - Paraburkholderia xenovorans LB400
KEGG pathway bxb00364
Class: Metabolism > Xenobiotics biodegradation and metabolism

Related pathways
Benzoate degradation; Dioxin degradation
